One subsystem of AGORA2 Enterococcus faecalis ERR2221228, a genome-scale metabolic model of Enterococcus faecalis ERR2221228, version 2.01: 24 reactions and 6 genes.

- chorismate => 4-hydroxybenzoate + Pyruvate in the cytosol. Chorismate pyruvate lyase (EC 4.1.3.40), no gene assigned.
- 4-hydroxybenzoate + all-trans-Octaprenyl diphosphate => 3-Octaprenyl-4-hydroxybenzoate + Diphosphate in the cytosol. Hydroxybenzoate octaprenyltransferase (EC 2.5.1.39), no gene assigned.
- 3-Octaprenyl-4-hydroxybenzoate + H+ => 2-Octaprenylphenol + CO2 in the cytosol. Octaprenyl-hydroxybenzoate decarboxylase (EC 4.1.1.-), no gene assigned.
- 2-Octaprenylphenol + 2 ATP + 3 H2O + NAD+ => 2-Octaprenyl-6-hydroxyphenol + 2 ADP + 3 H+ + NADH + 2 phosphate in the cytosol. 2-Octaprenylphenol hydroxylase (anaerobic), no gene assigned.
- 2-Octaprenyl-6-hydroxyphenol + S-Adenosyl-L-methionine => 2-Octaprenyl-6-methoxyphenol + S-Adenosyl-L-homocysteine + H+ in the cytosol. 2-octaprenyl-6-hydroxyphenol methylase (EC 2.1.1.222, 2.1.1.64), no gene assigned.
- 2-Octaprenyl-6-methoxyphenol + 2 ATP + 3 H2O + NAD+ => 2-Octaprenyl-6-methoxy-1,4-benzoquinol + 2 ADP + 3 H+ + NADH + 2 phosphate in the cytosol. 2-octaprenyl-6-methoxyphenol hydroxylase (anaerobic) (EC 1.14.13.-), no gene assigned.
- 2-Octaprenyl-6-methoxy-1,4-benzoquinol + S-Adenosyl-L-methionine => 2-Octaprenyl-3-methyl-6-methoxy- 1,4-benzoquinol + S-Adenosyl-L-homocysteine + H+ in the cytosol. 2-Octaprenyl-6-methoxy-benzoquinol methylase (EC 2.1.1.201), no gene assigned.
- 2-Octaprenyl-3-methyl-6-methoxy- 1,4-benzoquinol + 2 ATP + 3 H2O + NAD+ => 2-Octaprenyl-3-methyl-5-hydroxy-6-methoxy-1,4-benzoquinol + 2 ADP + 3 H+ + NADH + 2 phosphate in the cytosol. 2-Octaprenyl-3-methyl-6-methoxy-1,4-benzoquinol hydroxylase (anaerobic) (EC 1.14.13.-), no gene assigned.
- 2-Octaprenyl-3-methyl-5-hydroxy-6-methoxy-1,4-benzoquinol + S-Adenosyl-L-methionine => S-Adenosyl-L-homocysteine + H+ + Ubiquinol-8 in the cytosol. 3-Dimethylubiquinonol 3-methyltransferase (EC 2.1.1.64), no gene assigned.
- S-Adenosyl-L-homocysteine + Menaquinol 7 + NADP+ => 2-Demethylmenaquinone 7 + S-Adenosyl-L-methionine + NADPH in the cytosol. S-adenosylmethione,2-demthylmenaquinone methyltransferase (menaquinone 7), no gene assigned.
- 2-Demethylmenaquinone 7 + CO2 + NADH + Diphosphate => 1,4-Dihydroxy-2-naphthoate + all-trans-Heptaprenyl diphosphate + NAD+ in the cytosol. 1,4-dihydroxy-2-naphthoate polyprenyltransferase (EC 2.5.1.74), no gene assigned.
- 1,4-Dihydroxy-2-naphthoate + all-trans-Octaprenyl diphosphate => 2-Demethylmenaquinone 8 + CO2 + H+ + Diphosphate in the cytosol. 1,4-dihydroxy-2-naphthoate octaprenyltransferase, no gene assigned.
- 2-Demethylmenaquinone 8 + S-Adenosyl-L-methionine <=> S-Adenosyl-L-homocysteine + H+ + Menaquinone 8 in the cytosol. S-adenosylmethione:2-demthylmenaquinone methyltransferase (menaquinone 8), no gene assigned.
- 1,4-Dihydroxy-2-naphthoate + H+ + all-trans-Octaprenyl diphosphate => 2-Demethylmenaquinol 8 + CO2 + Diphosphate in the cytosol. 1,4-dihydroxy-2-naphthoate octaprenyltransferase (EC 2.5.1.74), no gene assigned.
- 2-Demethylmenaquinol 8 + S-Adenosyl-L-methionine => S-Adenosyl-L-homocysteine + H+ + Menaquinol 8 in the cytosol. S-adenosylmethione:2-demthylmenaquinole methyltransferase (menaquinone 8) (EC 2.1.1.163), no gene assigned.
- 2-Oxoglutarate + H+ + Isochorismate <=> 2-Succinyl-6-hydroxy-2,4-cyclohexadiene-1-carboxylate + CO2 + Pyruvate in the cytosol. 2 succinyl 6 hydroxy 2 4 cyclohexadiene 1 carboxylate synthase (EC 4.2.99.20, 2.2.1.9), no gene assigned.
- 2-Succinyl-6-hydroxy-2,4-cyclohexadiene-1-carboxylate => H2O + o-Succinylbenzoate in the cytosol. O-succinylbenzoate-CoA synthase (EC 4.2.1.-), encoded by ERR2221228.contigs.RAST.CDS.1644.
- ATP + CoA + o-Succinylbenzoate => AMP + Diphosphate + O-Succinylbenzoyl-CoA in the cytosol. o-succinylbenzoate-CoA ligase (EC 6.2.1.26), encoded by ERR2221228.contigs.RAST.CDS.1648.
- H+ + O-Succinylbenzoyl-CoA => 1,4-Dihydroxy-2-naphthoyl-CoA + H2O in the cytosol. 1,4-dihydroxy-2-naphthoyl-CoA synthase, encoded by ERR2221228.contigs.RAST.CDS.1649.
- 1,4-Dihydroxy-2-naphthoyl-CoA + H2O => CoA + 1,4-Dihydroxy-2-naphthoate + H+ in the cytosol. 1,4-dihydroxy-2-naphthoyl-CoA hydrolase, no gene assigned.
- O-Succinylbenzoyl-CoA => CoA + 1,4-Dihydroxy-2-naphthoate in the cytosol. naphthoate synthase (EC 4.1.3.36), encoded by ERR2221228.contigs.RAST.CDS.1649.
- chorismate <=> Isochorismate in the cytosol. isochorismate synthase (EC 5.4.99.6), encoded by ERR2221228.contigs.RAST.CDS.1647 or ERR2221228.contigs.RAST.CDS.1647.
- 2-Oxoglutarate + H+ + Isochorismate => 2-Succinyl-5-enolpyruvyl-6-hydroxy-3-cyclohexene-1-carboxylate + CO2 in the cytosol. 2-succinyl-5-enolpyruvyl-6-hydroxy-3-cyclohexene-1-carboxylic-acid synthase (EC 2.2.1.9), encoded by ERR2221228.contigs.RAST.CDS.1646.
- 2-Succinyl-5-enolpyruvyl-6-hydroxy-3-cyclohexene-1-carboxylate => 2-Succinyl-6-hydroxy-2,4-cyclohexadiene-1-carboxylate + Pyruvate in the cytosol. 2-succinyl-6-hydroxy-2,4-cyclohexadiene-1-carboxylate synthase (EC 4.2.99.20), encoded by ERR2221228.contigs.RAST.CDS.1645.

Genes: ERR2221228.contigs.RAST.CDS.1649, ERR2221228.contigs.RAST.CDS.1647, ERR2221228.contigs.RAST.CDS.1646, ERR2221228.contigs.RAST.CDS.1645, ERR2221228.contigs.RAST.CDS.1648, ERR2221228.contigs.RAST.CDS.1644

Subsystem: Ubiquinone and other terpenoid-quinone biosynthesis